L-histidine degradation into L-glutamate in Iodobacter ciconiae

Class: Amino-acid degradation. Proteins placed by automatic annotation (unreviewed entries).

Sub-pathway: N-formimidoyl-L-glutamate from L-histidine
Step 1 of 3: histidine ammonia-lyase (EC 4.3.1.3). Genes: hutH (EJO50_17020, A0A3S8ZX74)
  L-histidine = trans-urocanate + NH4(+) [RHEA:21232]
Step 2 of 3: urocanate hydratase (EC 4.2.1.49). Genes: hutU (EJO50_17025, A0A3S8ZX42)
  4-imidazolone-5-propanoate = trans-urocanate + H2O [RHEA:13101]
Step 3 of 3: imidazolonepropionase (EC 3.5.2.7). Genes: hutI (EJO50_17035, A0A3S8ZWX4)
  4-imidazolone-5-propanoate + H2O = N-formimidoyl-L-glutamate [RHEA:23660]

Sub-pathway: L-glutamate from N-formimidoyl-L-glutamate (hydrolase route)
Step 1 of 1: formimidoylglutamase (EC 3.5.3.8). Genes: hutG (EJO50_17030, A0A3S8ZX25)
  N-formimidoyl-L-glutamate + H2O = formamide + L-glutamate [RHEA:22492]
